Chromatin organisation > DNA methylation > RNA-directed DNA methylation (RdDM) pathway > methyl-DNA-binding factor (SUVH2/9)
Hordeum vulgare, MapMan bin assignment (PLAZA 5.0)

Identifier: 12.5.1.1
Parent bin: Chromatin organisation > DNA methylation > RNA-directed DNA methylation (RdDM) pathway

Genes assigned to this bin (4):
- Horvu_MOREX_1H01G055500
- Horvu_MOREX_2H01G337200
- Horvu_MOREX_3H01G614900
- Horvu_MOREX_4H01G322400
